One subsystem of AGORA2 Blastococcus massiliensis AP3, a genome-scale metabolic model of Blastococcus massiliensis AP3, version 2.01: 4 reactions and 9 genes.

1. Formate Dehydrogenase, EC 1.2.1.2
   Formate + NAD+ => CO2 + NADH  (cytosol)
   Genes: (g.208017.CDS.1867 or g.208017.CDS.1013) or g.208017.CDS.1423 or g.208017.CDS.2521
   Rhea 15988; KEGG R00519; MetaNetX MNXR99475

2. glu-L[c]:ferredoxin oxidoreductase (transaminating), EC 1.4.7.1
   Oxidized ferredoxin + 2 L-glutamate <=> 2-Oxoglutarate + Reduced ferredoxin + L-glutamine  (cytosol)
   Genes: g.208017.CDS.3633
   MetaNetX MNXR35431

3. Glyoxylate Oxidase
   glyoxylate + H2O + NAD+ => 2 H+ + NADH + oxalate(2-)  (cytosol)
   Genes: g.208017.CDS.3692 or g.208017.CDS.1296 or g.208017.CDS.3508
   MetaNetX MNXR100304

4. Glycerate Kinase, EC 2.7.1.165, 2.7.1.31
   ATP + D-glycerate => D-Glycerate 2-phosphate + ADP + H+  (cytosol)
   Genes: g.208017.CDS.3397
   KEGG R08572; MetaNetX MNXR100329

Subsystem: Glyoxylate and dicarboxylate metabolism